Organism: Heliomicrobium undosum. Proteins placed by automatic annotation (unreviewed entries).

Sub-pathway: GDP-L-fucose from GDP-alpha-D-mannose
Step 2 of 2: GDP-L-fucose synthase (EC 1.1.1.271). Genes: fcl (GTO91_07010, A0A845L006)
  GDP-beta-L-fucose + NADP(+) = GDP-4-dehydro-alpha-D-rhamnose + NADPH + H(+) [RHEA:18885]

Pathway: GDP-L-fucose biosynthesis via de novo pathway (nucleotide-sugar biosynthesis) in Heliomicrobium undosum.
